Organism: Eragrostis curvula
Source: MapMan bin assignment (PLAZA 5.0)

Genes assigned to this bin (2):
- EJB05_09212
- EJB05_09220

MapMan bin: RNA processing > pre-mRNA splicing > U6-associated LSm accessory ribonucleoprotein complex > component LSm2
Identifier: 16.2.3.2
Parent bin: RNA processing > pre-mRNA splicing > U6-associated LSm accessory ribonucleoprotein complex
